EMBL GEMs Facklamia miroungae ATCC BAA 466: Anaplerotic Reactions
Organism: Facklamia miroungae ATCC BAA 466
4 reactions and 5 genes.
The model file names no subsystems; reactions are grouped by the subsystem or pathway that their identifiers have in BiGG, VMH, KEGG or MetaCyc, so a group may be only a fragment of its pathway.

reaction | equation | compartment | EC | gene rule | PMID
ME1: Malic enzyme (NAD) | L-Malate + Nicotinamide adenine dinucleotide -> CO2 + Nicotinamide adenine dinucleotide - reduced + Pyruvate | cytosol | 1.1.1.39 | WP_090289926.1 | -
ME2: Malic enzyme (NADP) | L-Malate + Nicotinamide adenine dinucleotide phosphate -> CO2 + Nicotinamide adenine dinucleotide phosphate - reduced + Pyruvate | cytosol | 1.1.1.40 | WP_090289926.1 | -
PPA: Inorganic diphosphatase | H2O + Diphosphate -> H+ + 2 Phosphate | cytosol | 3.6.1.1 | WP_090288867.1 or WP_090289396.1 or WP_090289472.1 or WP_090290475.1 | -
PPA2: Inorganic triphosphatase | H2O + Inorganic triphosphate -> H+ + Phosphate + Diphosphate | cytosol | 3.6.1.25 | WP_090289472.1 or WP_090290475.1 | -

Genes: WP_090289926.1, WP_090288867.1, WP_090289396.1, WP_090289472.1, WP_090290475.1